Lipid metabolism > glycerolipid biosynthesis > phosphatidate > endoplasmic reticulum phosphatidate biosynthesis > glycerol-3-phosphate acyltransferase (GPAT4-8)
Oryza brachyantha, MapMan bin assignment (PLAZA 5.0)

Identifier: 5.2.1.2.2
Parent bin: Lipid metabolism > glycerolipid biosynthesis > phosphatidate > endoplasmic reticulum phosphatidate biosynthesis

Genes assigned to this bin (3):
- LOC102704969 (glycerol-3-phosphate acyltransferase RAM2-like)
- LOC102705911 (glycerol-3-phosphate 2-O-acyltransferase 6-like)
- LOC102717665 (glycerol-3-phosphate 2-O-acyltransferase 6-like)
